# Phytohormone action > abscisic acid > perception and signalling > signal transducer (AIP2)

Organism: Carpinus fangiana
Source: MapMan bin assignment (PLAZA 5.0)

Genes assigned to this bin (1):
- Cfa017843

Identifier: 11.1.2.2
Parent bin: Phytohormone action > abscisic acid > perception and signalling
